A KEGG organism pathway
Organism: Pyrus communis (pear) (Eukaryotes > Plants > Eudicots > Rose family)
Projected from a reference pathway through KEGG orthologs, so not all of it need apply to this organism.
Only part of this genome's gene assignments is listed here.

Reactions
- trans,trans-Farnesyl diphosphate => Presqualene diphosphate. 2 trans,trans-Farnesyl diphosphate <=> Diphosphate + Presqualene diphosphate (R00702, EC 2.5.1.21). Catalysed by farnesyl-diphosphate farnesyltransferase: 137726373, 137728750.
- Presqualene diphosphate => Squalene. Presqualene diphosphate + NADPH + H+ <=> Diphosphate + Squalene + NADP+ (R02872, EC 2.5.1.21). Catalysed by farnesyl-diphosphate farnesyltransferase: 137726373, 137728750.
- (S)-2,3-Epoxysqualene <=> beta-Amyrin (R06469, EC 5.4.99.39). Catalysed by beta-amyrin synthase: 137728830, 137739044, 137739112, 137739218, 137742499.
- trans,trans-Farnesyl diphosphate => (-)-Germacrene D. trans,trans-Farnesyl diphosphate <=> (-)-Germacrene D + Diphosphate (R07648, EC 4.2.3.75). Catalysed by (-)-germacrene D synthase: 137744022, 137744275.
- trans,trans-Farnesyl diphosphate => Nerolidol. trans,trans-Farnesyl diphosphate + H2O <=> Nerolidol + Diphosphate (R08374, EC 4.2.3.48). Catalysed by (3S,6E)-nerolidol synthase: 137729944.
- trans,trans-Farnesyl diphosphate => alpha-Farnesene. trans,trans-Farnesyl diphosphate <=> alpha-Farnesene + Diphosphate (R08696, EC 4.2.3.46). Catalysed by alpha-farnesene synthase: 137729943.
- (2E,6E)-Farnesol => 2-trans,6-trans-Farnesal. (2E,6E)-Farnesol + NAD+ <=> 2-trans,6-trans-Farnesal + NADH + H+ (R10412, EC 1.1.1.354). Catalysed by NAD+-dependent farnesol dehydrogenase: FLDH (137718398).

This pathway is Sesquiterpenoid and triterpenoid biosynthesis - Pyrus communis (pear).
KEGG pathway pcox00909
Class: Metabolism > Metabolism of terpenoids and polyketides
